# Phytohormone action > brassinosteroid > perception and signal transduction > receptor complex > receptor kinase inhibitor (BKI)

Organism: Beta vulgaris
Source: MapMan bin assignment (PLAZA 5.0)

Genes assigned to this bin (1):
- EL10Ac1g01723

Identifier: 11.3.2.1.3
Parent bin: Phytohormone action > brassinosteroid > perception and signal transduction > receptor complex
